# RNA biosynthesis > RNA polymerase II-dependent transcription > transcription initiation > TFIIh basal transcription factor complex > CAK kinase module

Organism: Chlamydomonas reinhardtii
Source: MapMan bin assignment (PLAZA 5.0)

RNA biosynthesis > RNA polymerase II-dependent transcription > transcription initiation > TFIIh basal transcription factor complex > CAK kinase module > cyclin component (1):
- CHLRE_14g632783v5 (uncharacterized protein)

RNA biosynthesis > RNA polymerase II-dependent transcription > transcription initiation > TFIIh basal transcription factor complex > CAK kinase module > cyclin-dependent kinase component (1):
- CHLRE_09g388000v5 (uncharacterized protein)

RNA biosynthesis > RNA polymerase II-dependent transcription > transcription initiation > TFIIh basal transcription factor complex > CAK kinase module > scaffolding component TFB3 (1):
- CHLRE_16g672753v5 (uncharacterized protein)

Identifier: 15.3.3.5.2
Parent bin: RNA biosynthesis > RNA polymerase II-dependent transcription > transcription initiation > TFIIh basal transcription factor complex
Child terms with annotated genes: RNA biosynthesis > RNA polymerase II-dependent transcription > transcription initiation > TFIIh basal transcription factor complex > CAK kinase module > cyclin component (1); RNA biosynthesis > RNA polymerase II-dependent transcription > transcription initiation > TFIIh basal transcription factor complex > CAK kinase module > cyclin-dependent kinase component (1); RNA biosynthesis > RNA polymerase II-dependent transcription > transcription initiation > TFIIh basal transcription factor complex > CAK kinase module > scaffolding component TFB3 (1)
